Polyamine metabolism > spermidine biosynthesis
Solanum tuberosum, MapMan bin assignment (PLAZA 5.0)

Identifier: 8.2
Parent bin: Polyamine metabolism
Child terms with annotated genes: Polyamine metabolism > spermidine biosynthesis > S-adenosyl methionine decarboxylase (5); Polyamine metabolism > spermidine biosynthesis > spermidine synthase (2); Polyamine metabolism > spermidine biosynthesis > spermine synthase (1); Polyamine metabolism > spermidine biosynthesis > thermospermine synthase (2)

Polyamine metabolism > spermidine biosynthesis > S-adenosyl methionine decarboxylase (5):
LOC102589057 LOC102595539 LOC102596192 LOC102606123 PGSC0003DMG400007518

Polyamine metabolism > spermidine biosynthesis > spermidine synthase (2):
- LOC102586756 (spermidine synthase 1)
- LOC102587738 (spermidine synthase-like)

Polyamine metabolism > spermidine biosynthesis > spermine synthase (1):
LOC102582757

Polyamine metabolism > spermidine biosynthesis > thermospermine synthase (2):
LOC102595598, PGSC0003DMG400019564
